Pathway: Phenylalanine, tyrosine and tryptophan biosynthesis - Clavelina lepadiformis (light-bulb sea squirt)
KEGG pathway clep00400
Organism: Clavelina lepadiformis (light-bulb sea squirt) (Eukaryotes > Animals > other Chordates > Tunicates)
Projected from a reference pathway through KEGG orthologs, so not all of it need apply to this organism.
Only part of this genome's gene assignments is listed here.
Class: Metabolism > Amino acid metabolism

## Reactions
- Phenylpyruvate <=> L-Phenylalanine. L-Phenylalanine + 2-Oxoglutarate <=> Phenylpyruvate + L-Glutamate (R00694, EC 2.6.1.1, 2.6.1.5). Catalysed by tyrosine aminotransferase: 143465433; aspartate aminotransferase, mitochondrial: 143462543; bifunctional aspartate aminotransferase and glutamate/aspartate-prephenate aminotransferase: 143465403.
- 3-(4-Hydroxyphenyl)pyruvate <=> L-Tyrosine. L-Tyrosine + 2-Oxoglutarate <=> 3-(4-Hydroxyphenyl)pyruvate + L-Glutamate (R00734, EC 2.6.1.1, 2.6.1.5). Catalysed by tyrosine aminotransferase: 143465433; aspartate aminotransferase, mitochondrial: 143462543; bifunctional aspartate aminotransferase and glutamate/aspartate-prephenate aminotransferase: 143465403.
- Prephenate => L-Arogenate. Oxaloacetate + L-Arogenate <=> L-Aspartate + Prephenate (R01731, EC 2.6.1.78). Catalysed by bifunctional aspartate aminotransferase and glutamate/aspartate-prephenate aminotransferase: 143465403.
- Prephenate => L-Arogenate. L-Arogenate + 2-Oxoglutarate <=> Prephenate + L-Glutamate (R07276, EC 2.6.1.79). Catalysed by bifunctional aspartate aminotransferase and glutamate/aspartate-prephenate aminotransferase: 143465403.
- L-Phenylalanine => L-Tyrosine. Tetrahydrobiopterin + L-Phenylalanine + Oxygen <=> Dihydrobiopterin + L-Tyrosine + H2O (R01795, EC 1.14.16.1). Catalysed by phenylalanine-4-hydroxylase: 143444239.
